A KEGG organism pathway
Organism: Arthrobacter jinronghuae (Prokaryotes > Bacteria > Actinomycetota > Arthrobacter)
Genes are placed on KEGG's reference pathway by orthology. The organism may not use every step.
Only part of this genome's gene assignments is listed here.

[Reaction sequence 1 (genes listed for only part of it)]
Step 1: Phenylacetic acid => Phenylacetyl-CoA. ATP + Phenylacetic acid + CoA <=> AMP + Diphosphate + Phenylacetyl-CoA (R02539, EC 6.2.1.30). Catalysed by phenylacetate-CoA ligase: paaF (N2K98_14115).
Step 2: Phenylacetyl-CoA => 2-(1,2-Epoxy-1,2-dihydrophenyl)acetyl-CoA. Phenylacetyl-CoA + Oxygen + NADPH + H+ <=> 2-(1,2-Epoxy-1,2-dihydrophenyl)acetyl-CoA + H2O + NADP+ (R09838, EC 1.14.13.149). Catalysed by ring-1,2-phenylacetyl-CoA epoxidase subunit PaaA: paaA (N2K98_14065); ring-1,2-phenylacetyl-CoA epoxidase subunit PaaB: paaB (N2K98_14060); ring-1,2-phenylacetyl-CoA epoxidase subunit PaaC: paaC (N2K98_14055); ring-1,2-phenylacetyl-CoA epoxidase subunit PaaD: paaJ (N2K98_14050); ring-1,2-phenylacetyl-CoA epoxidase subunit PaaE: paaK (N2K98_14045).
Step 3: 2-(1,2-Epoxy-1,2-dihydrophenyl)acetyl-CoA => 2-Oxepin-2(3H)-ylideneacetyl-CoA. Reaction R09837.
Step 4: 2-Oxepin-2(3H)-ylideneacetyl-CoA => 3-Oxo-5,6-dehydrosuberyl-CoA semialdehyde. 2-Oxepin-2(3H)-ylideneacetyl-CoA + H2O <=> 3-Oxo-5,6-dehydrosuberyl-CoA semialdehyde (R09836, EC 3.3.2.12). Catalysed by oxepin-CoA hydrolase / 3-oxo-5,6-dehydrosuberyl-CoA semialdehyde dehydrogenase: paaZ (N2K98_14140).
Step 5: 3-Oxo-5,6-dehydrosuberyl-CoA semialdehyde => 3-Oxo-5,6-dehydrosuberyl-CoA. 3-Oxo-5,6-dehydrosuberyl-CoA semialdehyde + NADP+ + H2O <=> 3-Oxo-5,6-dehydrosuberyl-CoA + NADPH + H+ (R09820, EC 1.2.1.91). Catalysed by oxepin-CoA hydrolase / 3-oxo-5,6-dehydrosuberyl-CoA semialdehyde dehydrogenase: paaZ.
Step 6: 3-Oxo-5,6-dehydrosuberyl-CoA => 5-Carboxy-2-pentenoyl-CoA. Reaction R09839.
Step 7: 5-Carboxy-2-pentenoyl-CoA => (3S)-3-Hydroxyadipyl-CoA. 5-Carboxy-2-pentenoyl-CoA + H2O <=> (3S)-3-Hydroxyadipyl-CoA (R06942, EC 4.2.1.17). Catalysed by enoyl-CoA hydratase: N2K98_11975.
Step 8: (3S)-3-Hydroxyadipyl-CoA => 3-Oxoadipyl-CoA. (3S)-3-Hydroxyadipyl-CoA + NAD+ <=> 3-Oxoadipyl-CoA + NADH + H+ (R06941, EC 1.1.1.157). Catalysed by 3-hydroxybutyryl-CoA dehydrogenase: N2K98_03245, N2K98_03690.
Step 9: 3-Oxoadipyl-CoA => Succinyl-CoA. Reaction R00829.

[Reaction sequence 2 (genes listed for only part of it)]
Step 1: trans-Cinnamate => cis-3-(3-Carboxyethenyl)-3,5-cyclohexadiene-1,2-diol. trans-Cinnamate + Oxygen + NADH + H+ <=> cis-3-(3-Carboxyethenyl)-3,5-cyclohexadiene-1,2-diol + NAD+ (R06783, EC 1.14.12.19). Catalysed by 3-phenylpropionate/trans-cinnamate dioxygenase ferredoxin reductase component: N2K98_14930; 3-phenylpropionate/trans-cinnamate dioxygenase ferredoxin component: N2K98_14935.
Step 2: cis-3-(3-Carboxyethenyl)-3,5-cyclohexadiene-1,2-diol => trans-2,3-Dihydroxycinnamate. Reaction R06785.
Step 3: From the substrate of step 1: trans-Cinnamate => trans-3-Hydroxycinnamate. Reaction R06781.
Step 4: trans-3-Hydroxycinnamate => trans-2,3-Dihydroxycinnamate. trans-3-Hydroxycinnamate + Oxygen + NADH + H+ <=> trans-2,3-Dihydroxycinnamate + H2O + NAD+ (R06787, EC 1.14.13.127). Catalysed by 3-(3-hydroxy-phenyl)propionate hydroxylase: N2K98_15315, N2K98_15365.
Step 5: trans-2,3-Dihydroxycinnamate => 2-Hydroxy-6-ketononatrienedioate. trans-2,3-Dihydroxycinnamate + Oxygen <=> 2-Hydroxy-6-ketononatrienedioate (R06788, EC 1.13.11.16). Catalysed by 2,3-dihydroxyphenylpropionate 1,2-dioxygenase: N2K98_15290.
Step 6: 2-Hydroxy-6-ketononatrienedioate => 2-Hydroxy-2,4-pentadienoate. 2-Hydroxy-6-ketononatrienedioate + H2O <=> 2-Hydroxy-2,4-pentadienoate + Fumarate (R06789, EC 3.7.1.14). Catalysed by 2-hydroxy-6-oxonona-2,4-dienedioate hydrolase: N2K98_15295.
Step 7: 2-Hydroxy-2,4-pentadienoate => 4-Hydroxy-2-oxopentanoate. 2-Hydroxy-2,4-pentadienoate + H2O <=> 4-Hydroxy-2-oxopentanoate (R02601, EC 4.2.1.80). Catalysed by 2-keto-4-pentenoate hydratase: N2K98_15300.
Step 8: 4-Hydroxy-2-oxopentanoate => Acetaldehyde. Reaction R00750.
Step 9: Acetaldehyde <=> Acetyl-CoA. Reaction R00228.

[Further reactions]
- trans-Cinnamate => Phenylpropanoate. Phenylpropanoate + NAD+ <=> trans-Cinnamate + NADH + H+ (R02252, EC 1.3.1.31). Catalysed by 2-enoate reductase: N2K98_01490.
- 3-(2,3-Dihydroxyphenyl)propanoate => 2-Hydroxy-6-oxonona-2,4-diene-1,9-dioate. 3-(2,3-Dihydroxyphenyl)propanoate + Oxygen <=> 2-Hydroxy-6-oxonona-2,4-diene-1,9-dioate (R04376, EC 1.13.11.16). Catalysed by 2,3-dihydroxyphenylpropionate 1,2-dioxygenase: N2K98_15290.
- 2-Hydroxy-6-oxonona-2,4-diene-1,9-dioate => Succinate + 2-Hydroxy-2,4-pentadienoate. 2-Hydroxy-2,4-pentadienoate + Succinate <=> 2-Hydroxy-6-oxonona-2,4-diene-1,9-dioate + H2O (R02603, EC 3.7.1.14). Catalysed by 2-hydroxy-6-oxonona-2,4-dienedioate hydrolase: N2K98_15295.
- 3-(3-Hydroxyphenyl)propanoic acid => 3-(2,3-Dihydroxyphenyl)propanoate. 3-(3-Hydroxyphenyl)propanoic acid + Oxygen + NADH + H+ <=> 3-(2,3-Dihydroxyphenyl)propanoate + H2O + NAD+ (R06786, EC 1.14.13.127). Catalysed by 3-(3-hydroxy-phenyl)propionate hydroxylase: N2K98_15315, N2K98_15365.
- Phenylpropanoate => cis-3-(Carboxy-ethyl)-3,5-cyclo-hexadiene-1,2-diol. Phenylpropanoate + Oxygen + NADH + H+ <=> cis-3-(Carboxy-ethyl)-3,5-cyclo-hexadiene-1,2-diol + NAD+ (R06782, EC 1.14.12.19). Catalysed by 3-phenylpropionate/trans-cinnamate dioxygenase ferredoxin reductase component: N2K98_14930; 3-phenylpropionate/trans-cinnamate dioxygenase ferredoxin component: N2K98_14935.
- Phenylacetyl-CoA => Phenylacetic acid. Phenylacetyl-CoA + H2O <=> Phenylacetic acid + CoA (R09840, EC 3.1.2.-). Catalysed by acyl-CoA thioesterase: N2K98_14110.
- Phenylpyruvate <=> L-Phenylalanine. L-Phenylalanine + 2-Oxoglutarate <=> Phenylpyruvate + L-Glutamate (R00694, EC 2.6.1.1, 2.6.1.9). Catalysed by aspartate aminotransferase: N2K98_06035, N2K98_13535; histidinol-phosphate aminotransferase: N2K98_06240, N2K98_16500.
- 2-Phenylacetamide => Phenylacetic acid. 2-Phenylacetamide + H2O <=> Phenylacetic acid + Ammonia (R02540, EC 3.5.1.4). Catalysed by amidase: N2K98_00370.

This pathway is Phenylalanine metabolism - Arthrobacter jinronghuae.
KEGG pathway ajr00360
Class: Metabolism > Amino acid metabolism
